# Amino sugar and nucleotide sugar metabolism - Tepidimonas sp. HKU77
KEGG pathway tek00520
Organism: Tepidimonas sp. HKU77 (Prokaryotes > Bacteria > Betaproteobacteria > Tepidimonas)
Derived from the reference map by orthology, which does not show that the pathway is active here.
Only part of this genome's gene assignments is listed here.
Class: Metabolism > Glycan biosynthesis and metabolism

[UDP-GlcNAc biosynthesis, prokaryotes, Fru-6P => UDP-GlcNAc (module M00909, complete in this genome)]
Step 1: D-Fructose 6-phosphate => D-Glucosamine 6-phosphate. Reaction R00768.
Step 2: D-Glucosamine 6-phosphate <=> alpha-D-Glucosamine 1-phosphate. Reaction R02060.
Step 3: alpha-D-Glucosamine 1-phosphate => N-Acetyl-alpha-D-glucosamine 1-phosphate. Acetyl-CoA + alpha-D-Glucosamine 1-phosphate <=> CoA + N-Acetyl-alpha-D-glucosamine 1-phosphate (R05332, EC 2.3.1.157). Catalysed by bifunctional UDP-N-acetylglucosamine pyrophosphorylase / glucosamine-1-phosphate N-acetyltransferase: glmU (ACPP3B_07605).
Step 4: N-Acetyl-alpha-D-glucosamine 1-phosphate => UDP-N-acetyl-alpha-D-glucosamine. UTP + N-Acetyl-alpha-D-glucosamine 1-phosphate <=> Diphosphate + UDP-N-acetyl-alpha-D-glucosamine (R00416, EC 2.7.7.23). Catalysed by bifunctional UDP-N-acetylglucosamine pyrophosphorylase / glucosamine-1-phosphate N-acetyltransferase: glmU.

[Further reactions]
- UDP-glucose <=> UDP-alpha-D-galactose (R00291, EC 5.1.3.2). Catalysed by UDP-glucose 4-epimerase: galE (ACPP3B_09095).

[Modules complete in this genome]
- UDP-GlcNAc biosynthesis, prokaryotes, Fru-6P => UDP-GlcNAc (M00909)
- UDP-MurNAc biosynthesis, Fru-6P => UDP-MurNAc (M00995)
